Stutzerimonas frequens RL-XB02
==============================

Carbohydrate-active enzymes of this genome, by CAZy family (locus or protein name [GenBank protein]).
Taxonomy ID: 2968969
Lineage: cellular organisms; Bacteria; Pseudomonadati; Pseudomonadota; Gammaproteobacteria; Pseudomonadales; Pseudomonadaceae; Stutzerimonas; Stutzerimonas stutzeri group
Glycoside Hydrolases (GH) in 32 proteins; GlycosylTransferases (GT) in 32 proteins; Carbohydrate Esterases (CE) in 2 proteins; Carbohydrate-Binding Modules (CBM) in 10 proteins

GH1 (1): ACGB44_21230 [XIJ29782.1]
GH3 (2): ACGB44_13980 (BglX) [XIJ31994.1]; ACGB44_08395 (NagZ) [XIJ31434.1]
GH5 (2): ACGB44_12720 [XIJ28179.1]; ACGB44_07125 [XIJ31199.1]
GH13 (8): ACGB44_17395 [XIJ29055.1]; ACGB44_17430 [XIJ29062.1]; ACGB44_11015 [XIJ27863.1]; ACGB44_10945 [XIJ31908.1]; ACGB44_03140 [XIJ30458.1]; ACGB44_11010 (TreS) [XIJ27862.1]; ACGB44_00295 (TreS) [XIJ29915.1]; ACGB44_03135 [XIJ30457.1]
GH13+CBM20 (1): ACGB44_17445 (MtA) [XIJ29065.1]
GH19 (1): ACGB44_00605 [XIJ29977.1]
GH23 (5): ACGB44_01560 [XIJ30154.1]; ACGB44_14430 [XIJ28497.1]; ACGB44_09965 [XIJ31731.1]; ACGB44_12685 [XIJ28172.1]; ACGB44_15775 (MltF) [XIJ28752.1]
GH23+CBM50+CBM50+CBM50 (1): ACGB44_11470 [XIJ27951.1]
GH37 (1): ACGB44_19735 (TreF) [XIJ29496.1]
GH39 (1): ACGB44_08565 [XIJ31468.1]
GH73 (1): ACGB44_06875 (FlgJ) [XIJ31153.1]
GH77 (1): ACGB44_10940 (MalQ) [XIJ31907.1]
GH103 (2): ACGB44_19040 [XIJ29363.1]; ACGB44_19075 (MltB) [XIJ29370.1]
GH186 (1): ACGB44_13975 [XIJ31993.1]
GT1 (1): ACGB44_19505 [XIJ29453.1]
GT2 (6): ACGB44_00360 [XIJ29928.1]; ACGB44_08595 [XIJ31474.1]; ACGB44_03600 [XIJ31917.1]; ACGB44_08535 [XIJ31462.1]; ACGB44_12745 [XIJ28184.1]; ACGB44_13970 (MdoH) [XIJ28416.1]
GT4 (7): ACGB44_08575 [XIJ31470.1]; ACGB44_21240 [XIJ29784.1]; ACGB44_08550 [XIJ31465.1]; ACGB44_08560 [XIJ31467.1]; ACGB44_19370 [XIJ29426.1]; ACGB44_07260 [XIJ31222.1]; ACGB44_19345 [XIJ29421.1]
GT5 (1): ACGB44_10930 (GlgA) [XIJ31905.1]
GT9 (2): ACGB44_19380 (WaaF) [XIJ29428.1]; ACGB44_19375 (WaaC) [XIJ29427.1]
GT19 (1): ACGB44_07510 (LpxB) [XIJ31269.1]
GT20 (1): ACGB44_16505 (OtsA) [XIJ28894.1]
GT26 (1): ACGB44_12750 [XIJ28185.1]
GT28 (1): ACGB44_05470 (MurG) [XIJ30890.1]
GT30 (1): ACGB44_19275 (WaaA) [XIJ29410.1]
GT35 (2): ACGB44_09520 (GlgP) [XIJ31647.1]; ACGB44_02345 [XIJ30302.1]
GT51 (3): ACGB44_03455 [XIJ30518.1]; ACGB44_20205 (MtgA) [XIJ29586.1]; ACGB44_16645 (MrcB) [XIJ28916.1]
GT104 (1): ACGB44_12900 (EarP) [XIJ28214.1]
GT119 (2): ACGB44_19080 (RodA) [XIJ29371.1]; ACGB44_05465 (FtsW) [XIJ30889.1]
GT121 (1): ACGB44_19325 [XIJ29418.1]
GTnc (1): ACGB44_19340 [XIJ29420.1]
CE4 (1): ACGB44_15860 (PuuE) [XIJ28768.1]
CE11 (1): ACGB44_05500 (LpxC) [XIJ30896.1]
CBM41+CBM48+GH13 (1): ACGB44_15140 (PulA) [XIJ28635.1]
CBM48+GH13 (3): ACGB44_11005 (GlgB) [XIJ27861.1]; ACGB44_10955 (GlgX) [XIJ31910.1]; ACGB44_10935 (TreZ) [XIJ31906.1]
CBM50 (3): ACGB44_00235 [XIJ29903.1]; ACGB44_18280 [XIJ32016.1]; ACGB44_07620 [XIJ31289.1]